Path2Models BMID000000141470: Carotenoid biosynthesis
Organism: Gibberella zeae (strain PH-1 / ATCC MYA-4620 / FGSC 9075 / NRRL 31084)
5 reactions and 2 genes.
The model assigns no subsystems; reactions are grouped by the KEGG pathway of their KEGG reaction, so a group may be only a fragment of its pathway. Arrows are two-way because the pipeline did not curate directions.

1. farnesyl-diphosphate:farnesyl-diphosphate farnesyltransferase (MNXR59177_i), EC 2.5.1.-, 2.5.1.103, 2.5.1.21, 2.5.1.96
   2 Farnesyl diphosphate ⇌ diphosphate(3-) + presqualene diphosphate  (intracellular)
   Genes: FG09381_1

2. 15-cis-phytoene:acceptor oxidoreductase (MNXR61213_i), EC 1.3.99.-, 1.3.99.28, 1.3.99.29, 1.3.99.30, 1.3.99.31
   15-cis-phytoene + an oxidized electron acceptor ⇌ all-trans-phytofluene + AH2  (intracellular)
   Genes: FG03065_1

3. 15-cis-phytoene:acceptor oxidoreductase (MNXR59715_i), EC 1.3.5.5, 1.3.99.-, 1.3.99.28, 1.3.99.29, 1.3.99.30, 1.3.99.31
   all-trans-zeta-carotene + AH2 ⇌ all-trans-phytofluene + an oxidized electron acceptor  (intracellular)
   Genes: FG03065_1

4. zeta-Carotene, hydrogen-donor:oxygen oxidoreductase (MNXR59717_i), EC 1.3.5.6, 1.3.99.26, 1.3.99.28, 1.3.99.30, 1.3.99.31
   2 H2O + an oxidized electron acceptor + neurosporene ⇌ all-trans-zeta-carotene + AH2 + dioxygen  (intracellular)
   Genes: FG03065_1

5. Neurosporene, hydrogen-donor:oxygen oxidoreductase (MNXR59719_i), EC 1.3.5.6, 1.3.99.26, 1.3.99.30, 1.3.99.31
   2 H2O + lycopene + an oxidized electron acceptor ⇌ AH2 + dioxygen + neurosporene  (intracellular)
   Genes: FG03065_1